L-leucine biosynthesis in Petasospora fabianii

Class: Amino-acid biosynthesis. Proteins placed by automatic annotation (unreviewed entries).

Sub-pathway: L-leucine from 3-methyl-2-oxobutanoate
Step 2 of 4: 3-isopropylmalate dehydratase (EC 4.2.1.33). Genes: BON22_3146 (A0A1V2L5M6)
  (2R,3S)-3-isopropylmalate = (2S)-2-isopropylmalate [RHEA:32287]
Step 3 of 4: 3-isopropylmalate dehydrogenase (EC 1.1.1.85). Genes: BON22_4365 (A0A061BBV8)
  (2R,3S)-3-isopropylmalate + NAD(+) = 4-methyl-2-oxopentanoate + CO2 + NADH [RHEA:32271]
